Organism: Serratia oryzae. Proteins placed by automatic annotation (unreviewed entries).

Member: ribonucleoside-diphosphate reductase (EC 1.17.4.1). Genes: BMI79_07560 (A0A1S8CN33)
  a 2'-deoxyribonucleoside 5'-diphosphate + [thioredoxin]-disulfide + H2O = a ribonucleoside 5'-diphosphate + [thioredoxin]-dithiol [RHEA:23252]
Other members. Genes: BMI79_07565 (A0A1S8CLV0)

Pathway: DNA replication (genetic information processing) in Serratia oryzae.
